FLT3 signaling through SRC family kinases

Organism: Canis familiaris
Source: Reactome R-CFA-9706374

Inferred computationally, by protein orthology, from the curated human pathway; names of forms and residue numbers follow that pathway's proteins.

Part of: FLT3 Signaling

Evidence (PubMed): 30552988, 7692230, 17668209, 31066629, 16684964, 24525236, 26848862, 29062038

Steps (the source gives no order):

Step 1. Active FLT3 binds to SYK
Equation: Active FLT3 [plasma membrane] + SYK [cytosol] => active FLT3:SYK [plasma membrane]
Where:
  Active FLT3 = complex of FLT3LG dimer, 2 phospho-Autophosphorylated FLT3
  FLT3LG dimer = complex of 2 FLT3LG
  phospho-Autophosphorylated FLT3: with O4'-phospho-L-tyrosine at 589, O4'-phospho-L-tyrosine at 591, O4'-phospho-L-tyrosine at 599, O4'-phospho-L-tyrosine at 768, O4'-phospho-L-tyrosine at 955, O4'-phospho-L-tyrosine at 969
  active FLT3:SYK = complex of Active FLT3, SYK
Evidence (PubMed): 24525236
Follows, from another pathway: FLT3LG dimer:FLT3 dimer autophosphorylates (in FLT3 Signaling)

Step 2. Active FLT3 binds to LCK
Equation: LCK [cytosol] + Active FLT3 [plasma membrane] => active FLT3:LCK [plasma membrane]
Where:
  active FLT3:LCK = complex of LCK, Active FLT3
Evidence (PubMed): 29062038
Follows, from another pathway: FLT3LG dimer:FLT3 dimer autophosphorylates (in FLT3 Signaling)

Genes (4): FLT3, FLT3LG, LCK, SYK